# RNA biosynthesis > transcriptional regulation > bZIP  transcription factor superfamily > TGA transcription factor activity

Organism: Cenchrus purpureus
Source: MapMan bin assignment (PLAZA 5.0)

RNA biosynthesis > transcriptional regulation > bZIP  transcription factor superfamily > TGA transcription factor activity > transcription factor (TGA) (38):
GWHGAORA003143, GWHGAORA003393, GWHGAORA005441, GWHGAORA005747, GWHGAORA005804, GWHGAORA008617, GWHGAORA011290, GWHGAORA012931, GWHGAORA015733, GWHGAORA016592, GWHGAORA021141, GWHGAORA021179, GWHGAORA022039, GWHGAORA027340, GWHGAORA029500, GWHGAORA030849, GWHGAORA031230, GWHGAORA032990, GWHGAORA035988, GWHGAORA038091, GWHGAORA038351, GWHGAORA038375, GWHGAORA038385, GWHGAORA040165, GWHGAORA040990,
GWHGAORA042001, GWHGAORA042879, GWHGAORA045205, GWHGAORA045519, GWHGAORA048092, GWHGAORA050010, GWHGAORA055729, GWHGAORA056650, GWHGAORA057001, GWHGAORA058715, GWHGAORA063318, GWHGAORA064551, GWHGAORA064748

RNA biosynthesis > transcriptional regulation > bZIP  transcription factor superfamily > TGA transcription factor activity > transcriptional co-activator (BOP) (5):
- GWHGAORA030222
- GWHGAORA005533
- GWHGAORA042948
- GWHGAORA010585
- GWHGAORA040468

Identifier: 15.5.4.4
Parent bin: RNA biosynthesis > transcriptional regulation > bZIP  transcription factor superfamily
Child terms with annotated genes: RNA biosynthesis > transcriptional regulation > bZIP  transcription factor superfamily > TGA transcription factor activity > transcription factor (TGA) (38); RNA biosynthesis > transcriptional regulation > bZIP  transcription factor superfamily > TGA transcription factor activity > transcriptional co-activator (BOP) (5)
